MapMan bin: DNA damage response > nucleotide excision repair (NER) > multi-functional TFIIh complex > CAK kinase module > catalytic kinase subunit CDKD
Species: Lotus japonicus
Database: MapMan bin assignment (MapMan store resource 543)
Identifier: 14.6.3.1.2
Parent bin: DNA damage response > nucleotide excision repair (NER) > multi-functional TFIIh complex > CAK kinase module

Genes assigned to this bin (1):
- lotjagi1g1v0729700
